EMBL GEMs Gemmobacter nectariphilus DSM 15620: Transport, Inner Membrane
Organism: Gemmobacter nectariphilus DSM 15620
115 reactions and 93 genes.
The model file names no subsystems; reactions are grouped by the subsystem or pathway that their identifiers have in BiGG, VMH, KEGG or MetaCyc, so a group may be only a fragment of its pathway.

1. 1,2 diacylglycerol transport via flipping (periplasm to cytoplasm, n-C18:1)
   1,2-Diacyl-sn-glycerol (dioctadec-11-enoyl, n-C18:1) [periplasm] -> 1,2-Diacyl-sn-glycerol (dioctadec-11-enoyl, n-C18:1) [cytosol]

2. (R)-Propane-1,2-diol facilitated transport (periplasm)
   (R)-Propane-1,2-diol [periplasm] <-> (R)-Propane-1,2-diol [cytosol]

3. 2-Acyl-sn-glycero-3-phosphoglycerol (n-C14:0) transporter via facilitated diffusion (periplasm)
   2-Acyl-sn-glycero-3-phosphoglycerol (n-C14:0) [periplasm] -> 2-Acyl-sn-glycero-3-phosphoglycerol (n-C14:0) [cytosol]

4. 2DHGLCNkt tpp
   H+ [periplasm] + 2-Dehydro-D-gluconate [periplasm] -> H+ [cytosol] + 2-Dehydro-D-gluconate [cytosol]

5. H+/Isovalerate symport (periplasm)
   H+ [periplasm] + 3-Methylbutanoic acid [periplasm] -> H+ [cytosol] + 3-Methylbutanoic acid [cytosol]
   Genes: WP_028028183.1

6. Na+/Isovalerate symport (periplasm)
   Sodium [periplasm] + 3-Methylbutanoic acid [periplasm] -> Sodium [cytosol] + 3-Methylbutanoic acid [cytosol]
   Genes: WP_028028183.1

7. 4-hydroxybenzoaldehyde transport in via proton symport  (periplasm)
   H+ [periplasm] + 4-Hydroxybenzaldehyde [periplasm] -> H+ [cytosol] + 4-Hydroxybenzaldehyde [cytosol]

8. 4 hydroxyphenylacetate transport in via proton symport periplasm
   H+ [periplasm] + 4-Hydroxyphenylacetate [periplasm] -> H+ [cytosol] + 4-Hydroxyphenylacetate [cytosol]
   Genes: WP_051294277.1

9. Acetate reversible transport via proton symport (periplasm)
   Acetate [periplasm] + H+ [periplasm] <-> Acetate [cytosol] + H+ [cytosol]
   Genes: WP_028028183.1

10. Na+/Acetate symport (periplasm)
   Acetate [periplasm] + Sodium [periplasm] <-> Acetate [cytosol] + Sodium [cytosol]
   Genes: WP_028028183.1

11. Adenosine transport in via proton symport (periplasm)
   Adenosine [periplasm] + H+ [periplasm] <-> Adenosine [cytosol] + H+ [cytosol]

12. D-alanyl-D-alanine (DalaDala) transport via ABC system (periplasm)
   ATP [cytosol] + H2O [cytosol] + D-Alanyl-D-alanine [periplasm] -> ADP [cytosol] + D-Alanyl-D-alanine [cytosol] + H+ [cytosol] + Phosphate [cytosol]
   Genes: (WP_028028205.1 and WP_028029043.1 and WP_028029802.1 and WP_028029803.1 and WP_028030548.1) or (WP_028028205.1 and WP_028029044.1 and WP_028029320.1 and WP_028029802.1 and WP_028030239.1) or (WP_028028205.1 and WP_028029802.1 and WP_028029803.1 and WP_028030239.1 and WP_028030548.1) or (WP_028029499.1 and WP_028029802.1 and WP_028029803.1 and WP_028030239.1 and WP_028030548.1)

13. L-aspartate transport via ABC system (periplasm), EC 3.6.3.21
   ATP [cytosol] + H2O [cytosol] + L-Aspartate [periplasm] -> ADP [cytosol] + L-Aspartate [cytosol] + H+ [cytosol] + Phosphate [cytosol]
   Genes: WP_028030096.1 and WP_028030097.1 and WP_028030098.1 and WP_028030099.1

14. Butanol transport via proton symport (periplasm)
   H+ [periplasm] + Butanol [periplasm] <-> H+ [cytosol] + Butanol [cytosol]

15. Butyrate transport via proton symport, reversible (periplasm)
   Butyrate (n-C4:0) [periplasm] + H+ [periplasm] <-> Butyrate (n-C4:0) [cytosol] + H+ [cytosol]
   Genes: WP_028028183.1

16. Butyrate transport via sodium symport (periplasm)
   Butyrate (n-C4:0) [periplasm] + Sodium [periplasm] -> Butyrate (n-C4:0) [cytosol] + Sodium [cytosol]
   Genes: WP_028028183.1

17. Calcium transport via ABC system (periplasm), EC 3.6.3.8
   ATP [cytosol] + H2O [cytosol] + Calcium [periplasm] -> ADP [cytosol] + Calcium [cytosol] + H+ [cytosol] + Phosphate [cytosol]
   Genes: WP_028029417.1

18. L-Cysteinylglycine (Cys-Gly) transport via ABC system (periplasm)
   ATP [cytosol] + H2O [cytosol] + Cys-Gly [periplasm] -> ADP [cytosol] + Cys-Gly [cytosol] + H+ [cytosol] + Phosphate [cytosol]
   Genes: (WP_028028205.1 and WP_028029043.1 and WP_028029802.1 and WP_028029803.1 and WP_028030548.1) or (WP_028028205.1 and WP_028029044.1 and WP_028029320.1 and WP_028029802.1 and WP_028030239.1) or (WP_028028205.1 and WP_028029802.1 and WP_028029803.1 and WP_028030239.1 and WP_028030548.1) or (WP_028029499.1 and WP_028029802.1 and WP_028029803.1 and WP_028030239.1 and WP_028030548.1)

19. CO2 transporter via diffusion (periplasm)
   CO2 [periplasm] <-> CO2 [cytosol]
   Genes: none (spontaneous)

20. Chromate transport via ABC system (periplasm)
   ATP [cytosol] + H2O [cytosol] + Chromate [periplasm] -> ADP [cytosol] + H+ [cytosol] + Phosphate [cytosol] + Chromate [cytosol]
   Genes: WP_028029304.1 and WP_035025275.1 and WP_035025277.1 and WP_084450673.1

21. L-cysteine uptake via ABC system (periplasm), EC 3.6.3.21
   ATP [cytosol] + H2O [cytosol] + L-Cysteine [periplasm] -> ADP [cytosol] + L-Cysteine [cytosol] + H+ [cytosol] + Phosphate [cytosol]
   Genes: WP_028028348.1 and WP_028028349.1 and WP_028031259.1

22. Cytidine transport in via proton symport (periplasm)
   Cytidine [periplasm] + H+ [periplasm] <-> Cytidine [cytosol] + H+ [cytosol]

23. D-arabinose transport via proton antiport (periplasm)
   H+ [periplasm] + D Arabinose [cytosol] -> H+ [cytosol] + D Arabinose [periplasm]
   Genes: WP_051294498.1

24. Ethanesulfonate transport via ABC system (periplasm)
   ATP [cytosol] + H2O [cytosol] + Ethanesulfonate [periplasm] -> ADP [cytosol] + Ethanesulfonate [cytosol] + H+ [cytosol] + Phosphate [cytosol]
   Genes: WP_028030169.1 and WP_028030890.1 and WP_051294585.1

25. Ethanol reversible transport via diffusion (periplasm)
   Ethanol [periplasm] <-> Ethanol [cytosol]
   Genes: none (spontaneous)

26. Fatty-acid--CoA ligase (isobutanoate transport via vectoral Co-A coupling)
   ATP [cytosol] + CoA [cytosol] + H+ [periplasm] + Isobutyrate [periplasm] -> AMP [cytosol] + H+ [cytosol] + Diphosphate [cytosol] + Isobutyryl-CoA [cytosol]
   Genes: WP_035024847.1

27. Fatty-acid--CoA ligase (butanoate transport via vectoral Co-A coupling)
   ATP [cytosol] + CoA [cytosol] + Butyrate (n-C4:0) [periplasm] + H+ [periplasm] -> AMP [cytosol] + Butanoyl-CoA [cytosol] + H+ [cytosol] + Diphosphate [cytosol]
   Genes: WP_035024847.1

28. Fatty-acid--CoA ligase (isovalerate transport via vectoral Co-A coupling)
   ATP [cytosol] + CoA [cytosol] + H+ [periplasm] + 3-Methylbutanoic acid [periplasm] -> AMP [cytosol] + H+ [cytosol] + Diphosphate [cytosol] + Isovaleryl-CoA [cytosol]
   Genes: WP_035024847.1

29. Enterochelin transport2 via ABC system periplasm
   ATP [cytosol] + Enterochelin [cytosol] + H2O [cytosol] -> ADP [cytosol] + H+ [cytosol] + Phosphate [cytosol] + Enterochelin [periplasm]
   Genes: WP_051294679.1

30. Formamide transport
   Formamide [cytosol] <-> Formamide [periplasm]

31. Sn-glycerol-3-phosphocholine transport via ABC system (periplasm)
   ATP [cytosol] + H2O [cytosol] + Sn-Glycero-3-phosphocholine [periplasm] -> ADP [cytosol] + Sn-Glycero-3-phosphocholine [cytosol] + H+ [cytosol] + Phosphate [cytosol]
   Genes: WP_028029624.1 and WP_028031704.1 and WP_028031705.1 and WP_028031706.1

32. Sn-glycerol-3-phosphoethanolamine transport via ABC system (periplasm)
   ATP [cytosol] + H2O [cytosol] + Sn-Glycero-3-phosphoethanolamine [periplasm] -> ADP [cytosol] + Sn-Glycero-3-phosphoethanolamine [cytosol] + H+ [cytosol] + Phosphate [cytosol]
   Genes: WP_028029624.1 and WP_028031704.1 and WP_028031705.1 and WP_028031706.1

33. Sn-glycerol-3-phosphoglycerol transport via ABC system (periplasm)
   ATP [cytosol] + H2O [cytosol] + Glycerophosphoglycerol [periplasm] -> ADP [cytosol] + Glycerophosphoglycerol [cytosol] + H+ [cytosol] + Phosphate [cytosol]
   Genes: WP_028029624.1 and WP_028031704.1 and WP_028031705.1 and WP_028031706.1

34. Sn-glycerol-3-phosphoethanolamine transport via ABC system (periplasm)
   ATP [cytosol] + H2O [cytosol] + Sn-Glycero-3-phospho-1-inositol [periplasm] -> ADP [cytosol] + Sn-Glycero-3-phospho-1-inositol [cytosol] + H+ [cytosol] + Phosphate [cytosol]
   Genes: WP_028029624.1 and WP_028031704.1 and WP_028031705.1 and WP_028031706.1

35. Sn-glycerol-3-phosphoserine transport via ABC system (periplasm)
   ATP [cytosol] + H2O [cytosol] + Glycerophosphoserine [periplasm] -> ADP [cytosol] + Glycerophosphoserine [cytosol] + H+ [cytosol] + Phosphate [cytosol]
   Genes: WP_028029624.1 and WP_028031704.1 and WP_028031705.1 and WP_028031706.1

36. D-gluconate transport via proton symport, reversible (periplasm)
   D-Gluconate [periplasm] + H+ [periplasm] <-> D-Gluconate [cytosol] + H+ [cytosol]

37. D-glucuronate transport via proton symport, reversible (periplasm)
   D-Glucuronate [periplasm] + H+ [periplasm] <-> D-Glucuronate [cytosol] + H+ [cytosol]

38. L-glutamate transport via ABC system (periplasm), EC 3.6.3.21
   ATP [cytosol] + H2O [cytosol] + L-Glutamate [periplasm] -> ADP [cytosol] + L-Glutamate [cytosol] + H+ [cytosol] + Phosphate [cytosol]
   Genes: WP_028030096.1 and WP_028030097.1 and WP_028030098.1 and WP_028030099.1

39. Glycine betaine transport via ABC system (periplasm)
   ATP [cytosol] + H2O [cytosol] + Glycine betaine [periplasm] -> ADP [cytosol] + Glycine betaine [cytosol] + H+ [cytosol] + Phosphate [cytosol]
   Genes: WP_028029074.1 and WP_028029075.1 and WP_028029076.1

40. Sn-Glycerol 2-phosphate transport via ABC system (periplasm)
   ATP [cytosol] + H2O [cytosol] + Glycerol 2-phosphate [periplasm] -> ADP [cytosol] + Glycerol 2-phosphate [cytosol] + H+ [cytosol] + Phosphate [cytosol]
   Genes: WP_028029624.1 and WP_028031704.1 and WP_028031705.1 and WP_028031706.1

41. Sn-Glycerol 3-phosphate transport via ABC system (periplasm), EC 3.6.3.20
   ATP [cytosol] + H2O [cytosol] + Glycerol 3-phosphate [periplasm] -> ADP [cytosol] + Glycerol 3-phosphate [cytosol] + H+ [cytosol] + Phosphate [cytosol]
   Genes: WP_028029624.1 and WP_028031704.1 and WP_028031705.1 and WP_028031706.1

42. Glycerol transport via channel (periplasm)
   Glycerol [cytosol] <-> Glycerol [periplasm]
   Genes: none (spontaneous)

43. Reduced glutathione via ABC system (periplasm)
   ATP [cytosol] + H2O [cytosol] + Reduced glutathione [periplasm] -> ADP [cytosol] + Reduced glutathione [cytosol] + H+ [cytosol] + Phosphate [cytosol]
   Genes: (WP_028029438.1 and WP_028029495.1 and WP_028030360.1 and WP_028030936.1) or (WP_028029495.1 and WP_028030360.1 and WP_028030936.1 and WP_028030937.1) or (WP_028029495.1 and WP_028030360.1 and WP_028030936.1 and WP_084450924.1)

44. Guanine transport via diffusion (periplasm)
   Guanine [periplasm] <-> Guanine [cytosol]

45. H2O transport via diffusion (periplasm)
   H2O [periplasm] <-> H2O [cytosol]
   Genes: none (spontaneous)

46. Hydrogen transport diffusion (periplasm)
   H2 [periplasm] <-> H2 [cytosol]
   Genes: none (spontaneous)

47. L-histidine transport via ABC system (periplasm), EC 3.6.3.21
   ATP [cytosol] + H2O [cytosol] + L-Histidine [periplasm] -> ADP [cytosol] + H+ [cytosol] + L-Histidine [cytosol] + Phosphate [cytosol]
   Genes: (WP_028031260.1 and WP_035025065.1) or (WP_028028349.1 and WP_028029971.1 and WP_028029972.1 and WP_028031024.1) or (WP_028030096.1 and WP_028030097.1 and WP_028030098.1 and WP_028030099.1) or (WP_028031963.1 and WP_028031965.1 and WP_028031967.1 and WP_028031968.1 and WP_035026941.1)

48. Hypoxanthine transport in via proton symport (periplasm)
   H+ [periplasm] + Hypoxanthine [periplasm] -> H+ [cytosol] + Hypoxanthine [cytosol]

49. L-isoleucine transport via ABC system (periplasm)
   ATP [cytosol] + H2O [cytosol] + L-Isoleucine [periplasm] -> ADP [cytosol] + H+ [cytosol] + L-Isoleucine [cytosol] + Phosphate [cytosol]
   Genes: (WP_028030096.1 and WP_028030097.1 and WP_028030098.1 and WP_028030099.1) or (WP_028028488.1 and WP_028028813.1 and WP_028030021.1 and WP_028030025.1 and WP_028030125.1) or (WP_028030023.1 and WP_028030024.1 and WP_028030026.1 and WP_035025044.1 and WP_051294675.1)

50. Isethionate transport via ABC system (periplasm)
   ATP [cytosol] + H2O [cytosol] + Isethionic acid [periplasm] -> ADP [cytosol] + H+ [cytosol] + Isethionic acid [cytosol] + Phosphate [cytosol]
   Genes: WP_028030169.1 and WP_028030890.1 and WP_051294585.1

51. KDO(2)-lipid IV A transport via ABC system (periplasm)
   ATP [cytosol] + H2O [cytosol] + KDO(2)-lipid IV(A) [cytosol] -> ADP [cytosol] + H+ [cytosol] + Phosphate [cytosol] + KDO(2)-lipid IV(A) [periplasm]
   Genes: WP_028028279.1 or WP_028028597.1

52. L-leucine transport via ABC system (periplasm)
   ATP [cytosol] + H2O [cytosol] + L-Leucine [periplasm] -> ADP [cytosol] + H+ [cytosol] + L-Leucine [cytosol] + Phosphate [cytosol]
   Genes: (WP_028030023.1 and WP_028031604.1 and WP_028031643.1 and WP_035026852.1) or (WP_028030096.1 and WP_028030097.1 and WP_028030098.1 and WP_028030099.1) or (WP_028028488.1 and WP_028028813.1 and WP_028030021.1 and WP_028030025.1 and WP_028030125.1) or (WP_028030023.1 and WP_028030024.1 and WP_028030026.1 and WP_035025044.1 and WP_051294675.1) or (WP_028031963.1 and WP_028031965.1 and WP_028031967.1 and WP_028031968.1 and WP_035026941.1)

53. Methanol reversible transport via diffusion (periplasm)
   Methanol [periplasm] <-> Methanol [cytosol]
   Genes: none (spontaneous)

54. L-methionine transport via ABC system (periplasm)
   ATP [cytosol] + H2O [cytosol] + L-Methionine [periplasm] -> ADP [cytosol] + H+ [cytosol] + L-Methionine [cytosol] + Phosphate [cytosol]
   Genes: WP_028030096.1 and WP_028030097.1 and WP_028030098.1 and WP_028030099.1

55. Methanesulfonate transport via ABC system (periplasm)
   ATP [cytosol] + H2O [cytosol] + Methanesulfonate [periplasm] -> ADP [cytosol] + H+ [cytosol] + Methanesulfonate [cytosol] + Phosphate [cytosol]
   Genes: WP_028030169.1 and WP_028030890.1 and WP_051294585.1

56. Oxalate:Formate antiporter (periplasm)
   Formate [cytosol] + Oxalate [periplasm] <-> Oxalate [cytosol] + Formate [periplasm]

57. Phosphatidate transport via ABC system (n-C12:0, periplasm)
   ATP [cytosol] + H2O [cytosol] + 1,2-didodecanoyl-sn-glycerol 3-phosphate [cytosol] -> ADP [cytosol] + H+ [cytosol] + Phosphate [cytosol] + 1,2-didodecanoyl-sn-glycerol 3-phosphate [periplasm]
   Genes: WP_028028279.1 or WP_028028597.1

58. Phosphatidate transport via ABC system (n-C14:0, periplasm)
   ATP [cytosol] + H2O [cytosol] + 1,2-ditetradecanoyl-sn-glycerol 3-phosphate [cytosol] -> ADP [cytosol] + H+ [cytosol] + Phosphate [cytosol] + 1,2-ditetradecanoyl-sn-glycerol 3-phosphate [periplasm]
   Genes: WP_028028279.1 or WP_028028597.1

59. Phosphatidate transport via ABC system (n-C14:1, periplasm)
   ATP [cytosol] + H2O [cytosol] + 1,2-ditetradec-7-enoyl-sn-glycerol 3-phosphate [cytosol] -> ADP [cytosol] + H+ [cytosol] + Phosphate [cytosol] + 1,2-ditetradec-7-enoyl-sn-glycerol 3-phosphate [periplasm]
   Genes: WP_028028279.1 or WP_028028597.1

60. Phosphatidate transport via ABC system (n-C16:0, periplasm)
   ATP [cytosol] + H2O [cytosol] + 1,2-dihexadecanoyl-sn-glycerol 3-phosphate [cytosol] -> ADP [cytosol] + H+ [cytosol] + Phosphate [cytosol] + 1,2-dihexadecanoyl-sn-glycerol 3-phosphate [periplasm]
   Genes: WP_028028279.1 or WP_028028597.1

61. Phosphatidate transport via ABC system (n-C16:1, periplasm)
   ATP [cytosol] + H2O [cytosol] + 1,2-dihexadec-9-enoyl-sn-glycerol 3-phosphate [cytosol] -> ADP [cytosol] + H+ [cytosol] + Phosphate [cytosol] + 1,2-dihexadec-9-enoyl-sn-glycerol 3-phosphate [periplasm]
   Genes: WP_028028279.1 or WP_028028597.1

62. Phosphatidate transport via ABC system (n-C18:0, periplasm)
   ATP [cytosol] + H2O [cytosol] + 1,2-dioctadecanoyl-sn-glycerol 3-phosphate [cytosol] -> ADP [cytosol] + H+ [cytosol] + Phosphate [cytosol] + 1,2-dioctadecanoyl-sn-glycerol 3-phosphate [periplasm]
   Genes: WP_028028279.1 or WP_028028597.1

63. Phosphatidate transport via ABC system (n-C18:1, periplasm)
   ATP [cytosol] + H2O [cytosol] + 1,2-dioctadec-11-enoyl-sn-glycerol 3-phosphate [cytosol] -> ADP [cytosol] + H+ [cytosol] + Phosphate [cytosol] + 1,2-dioctadec-11-enoyl-sn-glycerol 3-phosphate [periplasm]
   Genes: WP_028028279.1 or WP_028028597.1

64. Phosphatidylethanolamine transport via ABC system (n-C12:0, periplasm)
   ATP [cytosol] + H2O [cytosol] + Phosphatidylethanolamine (didodecanoyl, n-C12:0) [cytosol] -> ADP [cytosol] + H+ [cytosol] + Phosphate [cytosol] + Phosphatidylethanolamine (didodecanoyl, n-C12:0) [periplasm]
   Genes: WP_028028279.1 or WP_028028597.1 or WP_028031597.1

65. Phosphatidylethanolamine transport via ABC system (n-C14:0, periplasm)
   ATP [cytosol] + H2O [cytosol] + Phosphatidylethanolamine (ditetradecanoyl, n-C14:0) [cytosol] -> ADP [cytosol] + H+ [cytosol] + Phosphate [cytosol] + Phosphatidylethanolamine (ditetradecanoyl, n-C14:0) [periplasm]
   Genes: WP_028028279.1 or WP_028028597.1

66. Phosphatidylethanolamine transport via ABC system (n-C14:1, periplasm)
   ATP [cytosol] + H2O [cytosol] + Phosphatidylethanolamine (ditetradec-7-enoyl, n-C14:1) [cytosol] -> ADP [cytosol] + H+ [cytosol] + Phosphate [cytosol] + Phosphatidylethanolamine (ditetradec-7-enoyl, n-C14:1) [periplasm]
   Genes: WP_028028279.1 or WP_028028597.1

67. Phosphatidylethanolamine transport via ABC system (n-C16:0, periplasm)
   ATP [cytosol] + H2O [cytosol] + Phosphatidylethanolamine (dihexadecanoyl, n-C16:0) [cytosol] -> ADP [cytosol] + H+ [cytosol] + Phosphate [cytosol] + Phosphatidylethanolamine (dihexadecanoyl, n-C16:0) [periplasm]
   Genes: WP_028028279.1 or WP_028028597.1 or WP_028031597.1

68. Phosphatidylethanolamine transport via ABC system (n-C16:1, periplasm)
   ATP [cytosol] + H2O [cytosol] + Phosphatidylethanolamine (dihexadec-9enoyl, n-C16:1) [cytosol] -> ADP [cytosol] + H+ [cytosol] + Phosphate [cytosol] + Phosphatidylethanolamine (dihexadec-9enoyl, n-C16:1) [periplasm]
   Genes: WP_028028279.1 or WP_028028597.1 or WP_028031597.1

69. Phosphatidylethanolamine transport via ABC system (n-C18:0, periplasm)
   ATP [cytosol] + H2O [cytosol] + Phosphatidylethanolamine (dioctadecanoyl, n-C18:0) [cytosol] -> ADP [cytosol] + H+ [cytosol] + Phosphate [cytosol] + Phosphatidylethanolamine (dioctadecanoyl, n-C18:0) [periplasm]
   Genes: WP_028028279.1 or WP_028028597.1 or WP_028031597.1

70. Phosphatidylethanolamine transport via ABC system (n-C18:1, periplasm)
   ATP [cytosol] + H2O [cytosol] + Phosphatidylethanolamine (dioctadec-11-enoyl, n-C18:1) [cytosol] -> ADP [cytosol] + H+ [cytosol] + Phosphate [cytosol] + Phosphatidylethanolamine (dioctadec-11-enoyl, n-C18:1) [periplasm]
   Genes: WP_028028279.1 or WP_028028597.1 or WP_028031597.1

71. Phosphatidylglycerol transport via ABC system (n-C12:0, periplasm)
   ATP [cytosol] + H2O [cytosol] + Phosphatidylglycerol (didodecanoyl, n-C12:0) [cytosol] -> ADP [cytosol] + H+ [cytosol] + Phosphate [cytosol] + Phosphatidylglycerol (didodecanoyl, n-C12:0) [periplasm]
   Genes: WP_028028279.1 or WP_028028597.1

72. Phosphatidylglycerol transport via ABC system (n-C14:0, periplasm)
   ATP [cytosol] + H2O [cytosol] + Phosphatidylglycerol (ditetradecanoyl, n-C14:0) [cytosol] -> ADP [cytosol] + H+ [cytosol] + Phosphate [cytosol] + Phosphatidylglycerol (ditetradecanoyl, n-C14:0) [periplasm]
   Genes: WP_028028279.1 or WP_028028597.1

73. Phosphatidylglycerol transport via ABC system (n-C14:1, periplasm)
   ATP [cytosol] + H2O [cytosol] + Phosphatidylglycerol (ditetradec-7-enoyl, n-C14:1) [cytosol] -> ADP [cytosol] + H+ [cytosol] + Phosphate [cytosol] + Phosphatidylglycerol (ditetradec-7-enoyl, n-C14:1) [periplasm]
   Genes: WP_028028279.1 or WP_028028597.1

74. Phosphatidylglycerol transport via ABC system (n-C16:0, periplasm)
   ATP [cytosol] + H2O [cytosol] + Phosphatidylglycerol (dihexadecanoyl, n-C16:0) [cytosol] -> ADP [cytosol] + H+ [cytosol] + Phosphate [cytosol] + Phosphatidylglycerol (dihexadecanoyl, n-C16:0) [periplasm]
   Genes: WP_028028279.1 or WP_028028597.1

75. Phosphatidylglycerol transport via ABC system (n-C16:1, periplasm)
   ATP [cytosol] + H2O [cytosol] + Phosphatidylglycerol (dihexadec-9-enoyl, n-C16:1) [cytosol] -> ADP [cytosol] + H+ [cytosol] + Phosphate [cytosol] + Phosphatidylglycerol (dihexadec-9-enoyl, n-C16:1) [periplasm]
   Genes: WP_028028279.1 or WP_028028597.1

76. Phosphatidylglycerol transport via ABC system (n-C18:0, periplasm)
   ATP [cytosol] + H2O [cytosol] + Phosphatidylglycerol (dioctadecanoyl, n-C18:0) [cytosol] -> ADP [cytosol] + H+ [cytosol] + Phosphate [cytosol] + Phosphatidylglycerol (dioctadecanoyl, n-C18:0) [periplasm]
   Genes: WP_028028279.1 or WP_028028597.1

77. Phosphatidylglycerol transport via ABC system (n-C18:1, periplasm)
   ATP [cytosol] + H2O [cytosol] + Phosphatidylglycerol (dioctadec-11-enoyl, n-C18:1) [cytosol] -> ADP [cytosol] + H+ [cytosol] + Phosphate [cytosol] + Phosphatidylglycerol (dioctadec-11-enoyl, n-C18:1) [periplasm]
   Genes: WP_028028279.1 or WP_028028597.1

78. Phosphatidylglycerophosphate transport via ABC system (n-C12:0, periplasm)
   ATP [cytosol] + H2O [cytosol] + Phosphatidylglycerophosphate (didodecanoyl, n-C12:0) [cytosol] -> ADP [cytosol] + H+ [cytosol] + Phosphate [cytosol] + Phosphatidylglycerophosphate (didodecanoyl, n-C12:0) [periplasm]
   Genes: WP_028028279.1 or WP_028028597.1 or WP_028031597.1

79. Phosphatidylglycerophosphate transport via ABC system (n-C14:0, periplasm)
   ATP [cytosol] + H2O [cytosol] + Phosphatidylglycerophosphate (ditetradecanoyl, n-C14:0) [cytosol] -> ADP [cytosol] + H+ [cytosol] + Phosphate [cytosol] + Phosphatidylglycerophosphate (ditetradecanoyl, n-C14:0) [periplasm]
   Genes: WP_028028279.1 or WP_028028597.1

80. Phosphatidylglycerophosphate transport via ABC system (n-C14:1, periplasm)
   ATP [cytosol] + H2O [cytosol] + Phosphatidylglycerophosphate (ditetradec-7-enoyl, n-C14:1) [cytosol] -> ADP [cytosol] + H+ [cytosol] + Phosphate [cytosol] + Phosphatidylglycerophosphate (ditetradec-7-enoyl, n-C14:1) [periplasm]
   Genes: WP_028028279.1 or WP_028028597.1

81. Phosphatidylglycerophosphate transport via ABC system (n-C16:0, periplasm)
   ATP [cytosol] + H2O [cytosol] + Phosphatidylglycerophosphate (dihexadecanoyl, n-C16:0) [cytosol] -> ADP [cytosol] + H+ [cytosol] + Phosphate [cytosol] + Phosphatidylglycerophosphate (dihexadecanoyl, n-C16:0) [periplasm]
   Genes: WP_028028279.1 or WP_028028597.1 or WP_028031597.1

82. Phosphatidylglycerophosphate transport via ABC system (n-C16:1, periplasm)
   ATP [cytosol] + H2O [cytosol] + Phosphatidylglycerophosphate (dihexadec-9-enoyl, n-C16:1) [cytosol] -> ADP [cytosol] + H+ [cytosol] + Phosphate [cytosol] + Phosphatidylglycerophosphate (dihexadec-9-enoyl, n-C16:1) [periplasm]
   Genes: WP_028028279.1 or WP_028028597.1 or WP_028031597.1

83. Phosphatidylglycerophosphate transport via ABC system (n-C18:0, periplasm)
   ATP [cytosol] + H2O [cytosol] + Phosphatidylglycerophosphate (dioctadecanoyl, n-C18:0) [cytosol] -> ADP [cytosol] + H+ [cytosol] + Phosphate [cytosol] + Phosphatidylglycerophosphate (dioctadecanoyl, n-C18:0) [periplasm]
   Genes: WP_028028279.1 or WP_028028597.1 or WP_028031597.1

84. Phosphatidylglycerophosphate transport via ABC system (n-C18:1, periplasm)
   ATP [cytosol] + H2O [cytosol] + Phosphatidylglycerophosphate (dioctadec-11-enoyl, n-C18:1) [cytosol] -> ADP [cytosol] + H+ [cytosol] + Phosphate [cytosol] + Phosphatidylglycerophosphate (dioctadec-11-enoyl, n-C18:1) [periplasm]
   Genes: WP_028028279.1 or WP_028028597.1 or WP_028031597.1

85. H+/Propionate symporter (periplasm)
   H+ [periplasm] + Propionate (n-C3:0) [periplasm] -> H+ [cytosol] + Propionate (n-C3:0) [cytosol]
   Genes: WP_028028183.1

86. Na+/Propionate symporter (periplasm)
   Sodium [periplasm] + Propionate (n-C3:0) [periplasm] -> Sodium [cytosol] + Propionate (n-C3:0) [cytosol]
   Genes: WP_028028183.1

87. L-proline transport via ABC system (periplasm)
   ATP [cytosol] + H2O [cytosol] + L-Proline [periplasm] -> ADP [cytosol] + H+ [cytosol] + Phosphate [cytosol] + L-Proline [cytosol]
   Genes: (WP_028029074.1 and WP_028029075.1 and WP_028029076.1) or (WP_028030096.1 and WP_028030097.1 and WP_028030098.1 and WP_028030099.1) or (WP_028031963.1 and WP_028031965.1 and WP_028031967.1 and WP_028031968.1 and WP_035026941.1)

88. L-Prolinylglycine (Pro-Gly) transport via ABC system (periplasm)
   ATP [cytosol] + H2O [cytosol] + L-Prolinylglycine [periplasm] -> ADP [cytosol] + H+ [cytosol] + Phosphate [cytosol] + L-Prolinylglycine [cytosol]
   Genes: (WP_028028205.1 and WP_028029043.1 and WP_028029802.1 and WP_028029803.1 and WP_028030548.1) or (WP_028028205.1 and WP_028029044.1 and WP_028029320.1 and WP_028029802.1 and WP_028030239.1) or (WP_028028205.1 and WP_028029802.1 and WP_028029803.1 and WP_028030239.1 and WP_028030548.1) or (WP_028029499.1 and WP_028029802.1 and WP_028029803.1 and WP_028030239.1 and WP_028030548.1)

89. Putrescine transport via ABC system (periplasm), EC 3.6.3.31
   ATP [cytosol] + H2O [cytosol] + Putrescine [periplasm] -> ADP [cytosol] + H+ [cytosol] + Phosphate [cytosol] + Putrescine [cytosol]
   Genes: WP_028031433.1 or (WP_028030498.1 and WP_028030569.1 and WP_028030570.1 and WP_028031433.1) or (WP_028030569.1 and WP_028030570.1 and WP_028031433.1 and WP_028031626.1) or (WP_028031943.1 and WP_028031944.1 and WP_028031945.1 and WP_028031946.1)

90. Putrescine transport in via proton symport
   H+ [periplasm] + Putrescine [periplasm] -> H+ [cytosol] + Putrescine [cytosol]
   Genes: WP_028029121.1

91. Pyruvate reversible transport via proton symport (periplasm)
   H+ [periplasm] + Pyruvate [periplasm] <-> H+ [cytosol] + Pyruvate [cytosol]
   Genes: WP_028028183.1

92. Pyruvate transport via sodium symport
   Sodium [periplasm] + Pyruvate [periplasm] -> Sodium [cytosol] + Pyruvate [cytosol]
   Genes: WP_028028183.1

93. D-ribose transport via ABC system (periplasm), EC 3.6.3.17
   ATP [cytosol] + H2O [cytosol] + D-Ribose [periplasm] -> ADP [cytosol] + H+ [cytosol] + Phosphate [cytosol] + D-Ribose [cytosol]
   Genes: WP_028031440.1

94. Salmochelin S4 transport via ABC system periplasm
   ATP [cytosol] + H2O [cytosol] + Salmochelin-S4 [cytosol] -> ADP [cytosol] + H+ [cytosol] + Phosphate [cytosol] + Salmochelin-S4 [periplasm]
   Genes: WP_051294679.1

95. L-serine reversible transport via proton symport (periplasm)
   H+ [periplasm] + L-Serine [periplasm] <-> H+ [cytosol] + L-Serine [cytosol]
   Genes: WP_051294555.1

96. Sulfite transport via ABC system (periplasm)
   ATP [cytosol] + H2O [cytosol] + Sulfite [periplasm] -> ADP [cytosol] + H+ [cytosol] + Phosphate [cytosol] + Sulfite [cytosol]
   Genes: WP_028029304.1 and WP_035025275.1 and WP_035025277.1 and WP_084450673.1

97. Spermidine transport via ABC system (periplasm), EC 3.6.3.31
   ATP [cytosol] + H2O [cytosol] + Spermidine [periplasm] -> ADP [cytosol] + H+ [cytosol] + Phosphate [cytosol] + Spermidine [cytosol]
   Genes: (WP_028030498.1 and WP_028030569.1 and WP_028030570.1 and WP_028031433.1) or (WP_028030569.1 and WP_028030570.1 and WP_028031433.1 and WP_028031626.1) or (WP_028031943.1 and WP_028031944.1 and WP_028031945.1 and WP_028031946.1)

98. Taurine transport via ABC system (periplasm), EC 3.6.3.36
   ATP [cytosol] + H2O [cytosol] + Taurine [periplasm] -> ADP [cytosol] + H+ [cytosol] + Phosphate [cytosol] + Taurine [cytosol]
   Genes: WP_028030169.1 and WP_028030890.1 and WP_051294585.1

99. Toluene transport via diffusion
   Toluene [periplasm] <-> Toluene [cytosol]

100. UHBZ1t LPAREN pp RPAREN
   H+ [periplasm] + 4-Hydroxybenzoate [periplasm] <-> 4-Hydroxybenzoate [cytosol] + H+ [cytosol]

101. L-valine transport via ABC system (periplasm)
   ATP [cytosol] + H2O [cytosol] + L-Valine [periplasm] -> ADP [cytosol] + H+ [cytosol] + Phosphate [cytosol] + L-Valine [cytosol]
   Genes: (WP_028030096.1 and WP_028030097.1 and WP_028030098.1 and WP_028030099.1) or (WP_028028488.1 and WP_028028813.1 and WP_028030021.1 and WP_028030025.1 and WP_028030125.1) or (WP_028030023.1 and WP_028030024.1 and WP_028030026.1 and WP_035025044.1 and WP_051294675.1)

102. L-arabinose transport via proton symport (periplasm)
   L-Arabinose [periplasm] + H+ [periplasm] <-> L-Arabinose [cytosol] + H+ [cytosol]

103. L-arabinose transport via proton antiport (periplasm)
   L-Arabinose [cytosol] + H+ [periplasm] -> H+ [cytosol] + L-Arabinose [periplasm]
   Genes: WP_028028316.1

104. L-arginine transport via ABC system (periplasm), EC 3.6.3.21
   ATP [cytosol] + H2O [cytosol] + L-Arginine [periplasm] -> ADP [cytosol] + L-Arginine [cytosol] + H+ [cytosol] + Phosphate [cytosol]
   Genes: (WP_028031260.1 and WP_035025065.1) or (WP_028029186.1 and WP_028029972.1 and WP_028029973.1 and WP_051294623.1) or (WP_028030096.1 and WP_028030097.1 and WP_028030098.1 and WP_028030099.1)

105. L-arginine transport out via proton antiport (cytoplasm to periplasm)
   L-Arginine [cytosol] + H+ [periplasm] -> H+ [cytosol] + L-Arginine [periplasm]
   Genes: WP_035026166.1

106. Indole transport via proton symport, irreversible (periplasm)
   H+ [cytosol] + Indole [cytosol] -> H+ [periplasm] + Indole [periplasm]
   Genes: WP_035025393.1 or (WP_028029407.1 and WP_035025393.1)

107. Indole transport via proton symport, reversible (periplasm)
   H+ [periplasm] + Indole [periplasm] <-> H+ [cytosol] + Indole [cytosol]

108. Lactose transport via proton aniport (periplasm)
   Lactose [cytosol] + H+ [periplasm] -> H+ [cytosol] + Lactose [periplasm]
   Genes: WP_028028316.1

109. Lactose transport via proton symport (periplasm)
   H+ [periplasm] + Lactose [periplasm] <-> H+ [cytosol] + Lactose [cytosol]

110. L-lysine transport via ABC system (periplasm), EC 3.6.3.21
   ATP [cytosol] + H2O [cytosol] + L-Lysine [periplasm] -> ADP [cytosol] + H+ [cytosol] + L-Lysine [cytosol] + Phosphate [cytosol]
   Genes: (WP_028031260.1 and WP_035025065.1) or (WP_028028898.1 and WP_028030339.1 and WP_028031022.1 and WP_028031023.1) or (WP_028031022.1 and WP_028031023.1 and WP_051294461.1 and WP_051294623.1)

111. L-lysine transport out via proton antiport (cytoplasm to periplasm)
   L-Lysine [cytosol] + H+ [periplasm] -> H+ [cytosol] + L-Lysine [periplasm]
   Genes: WP_035026166.1

112. Melibiose transport in via symport (periplasm)
   H+ [periplasm] + Melibiose [periplasm] -> H+ [cytosol] + Melibiose [cytosol]

113. Melibiose transport in via antiport (periplasm)
   Melibiose [cytosol] + H+ [periplasm] -> H+ [cytosol] + Melibiose [periplasm]
   Genes: WP_028028316.1

114. L-threonine efflux transport via proton antiport (periplasm)
   L-Threonine [cytosol] + H+ [periplasm] -> H+ [cytosol] + L-Threonine [periplasm]
   Genes: WP_028031628.1

115. L-threonine reversible transport via proton symport (periplasm)
   H+ [periplasm] + L-Threonine [periplasm] <-> H+ [cytosol] + L-Threonine [cytosol]